Pathway: Non-homologous end-joining - Mycolicibacterium mucogenicum
KEGG pathway mmuc03450
Organism: Mycolicibacterium mucogenicum (Prokaryotes > Bacteria > Actinomycetota > Mycolicibacterium)
Projected from a reference pathway through KEGG orthologs, so not all of it need apply to this organism.
Only part of this genome's gene assignments is listed here.
Class: Genetic Information Processing > Replication and repair

Nonhomologous end joining (NHEJ) eliminates DNA double-strand breaks (DSBs) by direct ligation. NHEJ involves binding of the KU heterodimer to double-stranded DNA ends, recruitment of DNA-PKcs (MRX complex in yeast), processing of ends, and recruitment of the DNA ligase IV (LIG4)-XRCC4 complex, which brings about ligation. A recent study shows that bacteria accomplish NHEJ using just two proteins (Ku and DNA ligase), whereas eukaryotes require many factors. NHEJ repairs DSBs at all stages of the cell cycle, bringing about the ligation of two DNA DSBs without the need for sequence homology, and so is error-prone.

## Genes
  ligD (C1S78_004170): bifunctional non-homologous end joining protein LigD [K01971; EC 6.5.1.1]
  ligD (C1S78_027100): bifunctional non-homologous end joining protein LigD [K01971; EC 6.5.1.1]
